Polyamine metabolism > putrescine biosynthesis > cytosolic pathway > ornithine decarboxylase
Panicum hallii, MapMan bin assignment (PLAZA 5.0)

Identifier: 8.1.2.1
Parent bin: Polyamine metabolism > putrescine biosynthesis > cytosolic pathway

Genes assigned to this bin (3):
- Pahal.2G351400
- Pahal.2G351600
- Pahal.2G351700
